One subsystem of EMBL GEMs Litoreibacter albidus DSM 26922, a genome-scale metabolic model of Litoreibacter albidus DSM 26922: 3 reactions and 6 genes.
The model file names no subsystems; reactions are grouped by the subsystem or pathway that their identifiers have in BiGG, VMH, KEGG or MetaCyc, so a group may be only a fragment of its pathway.

reaction | equation | compartment | EC | gene rule | PMID
Methylglyoxal synthase | Dihydroxyacetone phosphate → Methylglyoxal + Phosphate | cytosol | 4.2.3.3 | none (spontaneous) | -
Aldose reductase (methylglyoxal) | H+ + Methylglyoxal + NADPH → Acetol + NADP+ | cytosol | 1.1.1.- | WP_089947485.1 or WP_089947650.1 or WP_089947859.1 or WP_089948368.1 | -
Lactoylglutathione lyase | Reduced glutathione + Methylglyoxal → (R)-S-Lactoylglutathione | cytosol | 4.4.1.5 | WP_089944453.1 or WP_089948567.1 | -

Subsystem: Methylglyoxal Metabolism